MapMan bin: Nutrient uptake > metal homeostasis
Species: Quercus lobata
Database: MapMan bin assignment (PLAZA 5.0)
Identifier: 25.4
Parent bin: Nutrient uptake
Child terms with annotated genes: Nutrient uptake > metal homeostasis > reduction-based strategy uptake (15); Nutrient uptake > metal homeostasis > iron (71); Nutrient uptake > metal homeostasis > copper (17)

Nutrient uptake > metal homeostasis > reduction-based strategy uptake (15):
LOC115960385, QL04p018419, LOC115977685, LOC115977688, QL02p104042, LOC115977686, FRO8, QL04p054307, QL04p018493, QL04p054298, QL04p054333, LOC115959900, QL09p013105, LOC115963958, LOC115961249

Nutrient uptake > metal homeostasis > iron (71):
- BHLH121 (basic helix-loop-helix (bHLH) DNA-binding superfamily protein)
- BTS (zinc finger protein-like protein)
- FER1 (ferretin 1)
- FER4 (ferritin 4)
- FRU (FER-like regulator of iron uptake)
- LOC115951023 (transcription factor bHLH25-like)
- LOC115951545 (transcription factor ORG2-like)
- LOC115952360 (solute carrier family 40 member 2-like)
- LOC115953042 (protein DETOXIFICATION 42-like)
- LOC115953576 (probable metal-nicotianamine transporter YSL7)
- LOC115954813 (protein CCC1-like)
- LOC115957472 (probable metal-nicotianamine transporter YSL7)
- LOC115959690 (probable metal-nicotianamine transporter YSL8)
- LOC115960001 (probable metal-nicotianamine transporter YSL7)
- LOC115960402 (probable metal-nicotianamine transporter YSL7)
- LOC115968685 (tetracycline resistance protein, class H-like)
- LOC115968794 (transcription factor bHLH25-like)
- LOC115972737 (transcription factor ILR3-like)
- LOC115975208 (feruloyl CoA ortho-hydroxylase F6H1-3-like)
- LOC115975298 (feruloyl CoA ortho-hydroxylase F6H1-3-like)
- LOC115975380 (feruloyl CoA ortho-hydroxylase F6H1-3-like)
- LOC115975550 (feruloyl CoA ortho-hydroxylase F6H1-3-like)
- LOC115975625 (feruloyl CoA ortho-hydroxylase F6H1-3-like)
- LOC115975752 (feruloyl CoA ortho-hydroxylase F6H1-3-like)
- LOC115977351 (RING-H2 finger protein ATL56-like)
- LOC115979146 (vacuolar iron transporter 1-like)
- LOC115980241 (nicotianamine synthase-like)
- LOC115981027 (feruloyl CoA ortho-hydroxylase F6H1-3-like)
- LOC115981763 (nicotianamine synthase-like)
- LOC115982074 (probable metal-nicotianamine transporter YSL7)
- LOC115982079 (feruloyl CoA ortho-hydroxylase F6H1-2-like)
- LOC115984049 (scopoletin 8-hydroxylase-like)
- LOC115984475 (protein DETOXIFICATION 42-like)
- LOC115987418 (hippocampus abundant transcript-like protein 1)
- LOC115987421 (hippocampus abundant transcript-like protein 1)
- LOC115988720 (transcription factor ILR3-like)
- LOC115990279 (zinc finger protein BRUTUS-like)
- LOC115994087 (nicotianamine synthase-like)
- LOC115994543 (feruloyl CoA ortho-hydroxylase F6H1-3-like)
- LOC115994755 (transcription factor bHLH104-like)
- LOC115995340 (transcription factor bHLH18-like)
- LOC115995420 (transcription factor bHLH121-like)
- PYE (basic helix-loop-helix (bHLH) DNA-binding superfamily protein)
- QL01p004738
- QL02p012999
- QL02p055408
- QL02p056462
- QL02p099184
- QL03p008757
- QL03p013669
- QL03p013718
- QL04p043569
- QL04p044744
- QL04p044754
- QL04p044761
- QL04p077975
- QL08p011900
- QL08p012066
- QL08p012071
- QL08p013457
- QL08p013775
- QL08p015482
- QL08p016010
- QL08p033978
- QL08p060750
- QL09p054292
- TIC21 (translocon at inner membrane of chloroplasts 21)
- VIT1 (vacuolar iron transporter 1)
- YSL1 (YELLOW STRIPE like 1)
- YSL3 (YELLOW STRIPE like 3)
- YSL6 (YELLOW STRIPE like 6)

Nutrient uptake > metal homeostasis > copper (17):
- QL93p0214_0025
- QL08p059869
- LOC115986310 (copper transport protein ATX1-like)
- QL09p007395
- QL08p015482
- QL01p028397
- QL06p006708
- LOC115992759 (copper transporter 6-like)
- QL11p001038
- QL07p027913
- LOC115992666 (copper transporter 6-like)
- QL06p008449
- QL08p016010
- LOC115953974 (copper transporter 6-like)
- QL02p099184
- QL01p028394
- LOC115951545 (transcription factor ORG2-like)
